Peptidoglycan biosynthesis in Saliniradius amylolyticus

Class: Cell wall biogenesis. Proteins placed by automatic annotation (unreviewed entries).

Member: D-alanine--D-alanine ligase (EC 6.3.2.4). Genes: ddl (HMF8227_02468, A0A2S2E6N5)
  2 D-alanine + ATP = D-alanyl-D-alanine + ADP + phosphate + H(+) [RHEA:11224]
Member: UDP-N-acetylmuramate dehydrogenase (EC 1.3.1.98). Genes: murB (HMF8227_00416, A0A2S2E1L0)
  UDP-N-acetyl-alpha-D-muramate + NADP(+) = UDP-N-acetyl-3-O-(1-carboxyvinyl)-alpha-D-glucosamine + NADPH + H(+) [RHEA:12248]
Member: UDP-N-acetylmuramoyl-L-alanine--D-glutamate ligase (EC 6.3.2.9). Genes: murD (HMF8227_02472, A0A2S2E5I7)
  UDP-N-acetyl-alpha-D-muramoyl-L-alanine + D-glutamate + ATP = UDP-N-acetyl-alpha-D-muramoyl-L-alanyl-D-glutamate + ADP + phosphate + H(+) [RHEA:16429]
Member: UDP-N-acetylglucosamine 1-carboxyvinyltransferase (EC 2.5.1.7). Genes: murA (HMF8227_02500, A0A2S2E5Y7)
  phosphoenolpyruvate + UDP-N-acetyl-alpha-D-glucosamine = UDP-N-acetyl-3-O-(1-carboxyvinyl)-alpha-D-glucosamine + phosphate [RHEA:18681]
Member: UDP-N-acetylmuramate--L-alanine ligase (EC 6.3.2.8). Genes: murC (HMF8227_02469, A0A2S2E5J0)
  UDP-N-acetyl-alpha-D-muramate + L-alanine + ATP = UDP-N-acetyl-alpha-D-muramoyl-L-alanine + ADP + phosphate + H(+) [RHEA:23372]
Member: peptidoglycan glycosyltransferase (EC 2.4.99.28). Genes: mrcB (HMF8227_00484, A0A2S2E121), mrdB (HMF8227_00954, A0A2S2E356), ftsW (HMF8227_02471, A0A2S2E5L5), mrcA (HMF8227_02755, A0A2S2E6B9)
  [GlcNAc-(1->4)-Mur2Ac(oyl-L-Ala-gamma-D-Glu-L-Lys-D-Ala-D-Ala)](n)-di-trans,octa-cis-undecaprenyl diphosphate + beta-D-GlcNAc-(1->4)-Mur2Ac(oyl-L-Ala-gamma-D-Glu-L-Lys-D-Ala-D-Ala)-di-trans,octa-cis-undecaprenyl diphosphate = [GlcNAc-(1->4)-Mur2Ac(oyl-L-Ala-gamma-D-Glu-L-Lys-D-Ala-D-Ala)](n+1)-di-trans,octa-cis-undecaprenyl diphosphate + di-trans,octa-cis-undecaprenyl diphosphate + H(+) [RHEA:23708]
Member: UDP-N-acetylmuramoyl-tripeptide--D-alanyl-D-alanine ligase (EC 6.3.2.10). Genes: murF (HMF8227_02474, A0A2S2E5J6)
  D-alanyl-D-alanine + UDP-N-acetyl-alpha-D-muramoyl-L-alanyl-gamma-D-glutamyl-meso-2,6-diaminopimelate + ATP = UDP-N-acetyl-alpha-D-muramoyl-L-alanyl-gamma-D-glutamyl-meso-2,6-diaminopimeloyl-D-alanyl-D-alanine + ADP + phosphate + H(+) [RHEA:28374]
Member: phospho-N-acetylmuramoyl-pentapeptide-transferase (EC 2.7.8.13). Genes: mraY (HMF8227_02473, A0A2S2E5J3)
  UDP-N-acetyl-alpha-D-muramoyl-L-alanyl-gamma-D-glutamyl-meso-2,6-diaminopimeloyl-D-alanyl-D-alanine + di-trans,octa-cis-undecaprenyl phosphate = di-trans,octa-cis-undecaprenyl diphospho-N-acetyl-alpha-D-muramoyl-L-alanyl-D-glutamyl-meso-2,6-diaminopimeloyl-D-alanyl-D-alanine + UMP [RHEA:28386]
Member: undecaprenyldiphospho-muramoylpentapeptide beta-N-acetylglucosaminyltransferase (EC 2.4.1.227). Genes: murG (HMF8227_02470, A0A2S2E5V9)
  di-trans,octa-cis-undecaprenyl diphospho-N-acetyl-alpha-D-muramoyl-L-alanyl-D-glutamyl-meso-2,6-diaminopimeloyl-D-alanyl-D-alanine + UDP-N-acetyl-alpha-D-glucosamine = di-trans,octa-cis-undecaprenyl diphospho-[N-acetyl-alpha-D-glucosaminyl-(1->4)]-N-acetyl-alpha-D-muramoyl-L-alanyl-D-glutamyl-meso-2,6-diaminopimeloyl-D-alanyl-D-alanine + UDP + H(+) [RHEA:31227]
Other members. Genes: dacC (HMF8227_00952, A0A2S2E1B7), mrdA (HMF8227_00955, A0A2S2E1D0), HMF8227_01433 (A0A2S2E2N7), murJ (HMF8227_02222, A0A2S2E4V3), ftsI (HMF8227_02476, A0A2S2E5I8), murE (HMF8227_02475, A0A2S2E7J5)
